# Acarbose and validamycin biosynthesis - Varibaculum cambriense
KEGG pathway vcb00525
Organism: Varibaculum cambriense (Prokaryotes > Bacteria > Actinomycetota > Varibaculum)
Derived from the reference map by orthology, which does not show that the pathway is active here.
Class: Metabolism > Biosynthesis of other secondary metabolites

Reactions
Validoxylamine A 7'-phosphate => Validoxylamine A. Validoxylamine A 7'-phosphate + H2O <=> Validoxylamine A + Orthophosphate (R11240, EC 3.1.3.101). Catalysed by validoxylamine A 7'-phosphate phosphatase: CYK25_005465.
D-Glucose 1-phosphate => dTDP-glucose. dTTP + D-Glucose 1-phosphate <=> Diphosphate + dTDP-glucose (R02328, EC 2.7.7.24). Catalysed by glucose-1-phosphate thymidylyltransferase: rfbA (CYK25_002240).
dTDP-glucose => dTDP-4-oxo-6-deoxy-D-glucose. dTDP-glucose <=> dTDP-4-oxo-6-deoxy-D-glucose + H2O (R06513, EC 4.2.1.46). Catalysed by dTDP-glucose 4,6-dehydratase: rfbB (CYK25_002200).

Compounds on the reference map, across all species
D-Glucose 1-phosphate; dTDP-glucose; dTDP-4-amino-4,6-dideoxy-D-glucose; Acarbose; dTDP-4-oxo-6-deoxy-D-glucose; Validamycin A; 2-epi-5-epi-Valiolone; 2-epi-5-epi-Valiolone 7-phosphate; 5-epi-Valiolone 7-phosphate; 5-epi-Valiolone; 2-Keto-5-epi-valiolone; Valienone; Valienone 7-phosphate; Salbostatin; Cetoniacytone A; Validoxylamine A; alpha-D-Sedoheptulopyranose 7-phosphate; Acarbose 7IV-phosphate; 5-epi-Valiolol 7-phosphate; 1-epi-Valienol 7-phosphate; 1,7-Diphospho-1-epi-valienol; NDP-1-epi-valienol 7-phosphate; dTDP-acarviose-7-phosphate; 1-epi-Valienol 1-phosphate; NDP-1-epi-valienol; Salbostatin 6'-phosphate; Validamine 7-phosphate; Validone 7-phosphate; Validoxylamine A 7'-phosphate; 2-Amino-5-epi-valiolone; 2-Aminovalienone; Cetoniacytone B; Validamycin B; Valienol 1-phosphate; GDP-valienol; Valienol 7-phosphate

Related pathways
Pentose phosphate pathway; Amino sugar and nucleotide sugar metabolism
